Porphyrin metabolism - Spirosoma endbachense
KEGG pathway senf00860
Organism: Spirosoma endbachense (Prokaryotes > Bacteria > Bacteroidota > Spirosoma)
Projected from a reference pathway through KEGG orthologs, so not all of it need apply to this organism.
Class: Metabolism > Metabolism of cofactors and vitamins

Heme biosynthesis, plants and bacteria, glutamate => heme (module M00121, complete in this genome)
(1) L-Glutamate => L-Glutamyl-tRNA(Glu). tRNA(Glu) + L-Glutamate + ATP <=> L-Glutamyl-tRNA(Glu) + Diphosphate + AMP (R05578, EC 6.1.1.17). Catalysed by glutamyl-tRNA synthetase: GJR95_38770.
(2) L-Glutamyl-tRNA(Glu) => (S)-4-Amino-5-oxopentanoate. L-Glutamyl-tRNA(Glu) + NADPH + H+ <=> (S)-4-Amino-5-oxopentanoate + tRNA(Glu) + NADP+ (R04109, EC 1.2.1.70). Catalysed by glutamyl-tRNA reductase: GJR95_29480.
(3) (S)-4-Amino-5-oxopentanoate => 5-Aminolevulinate. 5-Aminolevulinate <=> (S)-4-Amino-5-oxopentanoate (R02272, EC 5.4.3.8). Catalysed by glutamate-1-semialdehyde 2,1-aminomutase: GJR95_02480, hemL (GJR95_06280).
(4) 5-Aminolevulinate => Porphobilinogen. 2 5-Aminolevulinate <=> Porphobilinogen + 2 H2O (R00036, EC 4.2.1.24). Catalysed by porphobilinogen synthase: hemB (GJR95_10900).
(5) Porphobilinogen => Hydroxymethylbilane. 4 Porphobilinogen + H2O <=> Hydroxymethylbilane + 4 Ammonia (R00084, EC 2.5.1.61). Catalysed by hydroxymethylbilane synthase: hemC (GJR95_29885).
(6) Hydroxymethylbilane => Uroporphyrinogen III. Hydroxymethylbilane <=> Uroporphyrinogen III + H2O (R03165, EC 4.2.1.75). Catalysed by uroporphyrinogen-III synthase: GJR95_21490.
(7) Uroporphyrinogen III => Coproporphyrinogen III. Uroporphyrinogen III <=> Coproporphyrinogen III + 4 CO2 (R03197, EC 4.1.1.37). Catalysed by uroporphyrinogen decarboxylase: hemE (GJR95_39890).
(8) Coproporphyrinogen III => Protoporphyrinogen IX. Coproporphyrinogen III + Oxygen <=> Protoporphyrinogen IX + 2 CO2 + 2 H2O (R03220, EC 1.3.3.3). Catalysed by coproporphyrinogen III oxidase: hemF (GJR95_30875). Alternatively: Coproporphyrinogen III + 2 S-Adenosyl-L-methionine <=> Protoporphyrinogen IX + 2 CO2 + 2 L-Methionine + 2 5'-Deoxyadenosine (R06895, EC 1.3.98.3). Catalysed by oxygen-independent coproporphyrinogen III oxidase: hemN (GJR95_11315).
(9) Protoporphyrinogen IX => Protoporphyrin. Protoporphyrinogen IX + 3 Oxygen <=> Protoporphyrin + 3 Hydrogen peroxide (R03222, EC 1.3.3.4). Catalysed by protoporphyrinogen/coproporphyrinogen III oxidase: hemG (GJR95_04165).
(10) Protoporphyrin => Heme. Protoporphyrin + Fe2+ <=> Heme + 2 H+ (R00310, EC 4.98.1.1). Catalysed by protoporphyrin/coproporphyrin ferrochelatase: GJR95_00445.

Heme biosynthesis, bacteria, glutamyl-tRNA => coproporphyrin III => heme (module M00926, partly present)
(1) L-Glutamyl-tRNA(Glu) => (S)-4-Amino-5-oxopentanoate. Reaction R04109 (GJR95_29480), as in step 2 of module M00121.
(2) (S)-4-Amino-5-oxopentanoate => 5-Aminolevulinate. Reaction R02272 (GJR95_02480, hemL), as in step 3 of module M00121.
(3) 5-Aminolevulinate => Porphobilinogen. Reaction R00036 (hemB), as in step 4 of module M00121.
(4) Porphobilinogen => Hydroxymethylbilane. Reaction R00084 (hemC), as in step 5 of module M00121.
(5) Hydroxymethylbilane => Uroporphyrinogen III. Reaction R03165 (GJR95_21490), as in step 6 of module M00121.
(6) Uroporphyrinogen III => Coproporphyrinogen III. Reaction R03197 (hemE), as in step 7 of module M00121.
(7) Coproporphyrinogen III => Coproporphyrin III. Coproporphyrinogen III + 3 Oxygen <=> Coproporphyrin III + 3 Hydrogen peroxide (R04178, EC 1.3.3.15). Catalysed by protoporphyrinogen/coproporphyrinogen III oxidase: hemG.
(8) Coproporphyrin III => Fe-coproporphyrin III. Fe-coproporphyrin III + 2 H+ <=> Coproporphyrin III + Fe2+ (R11329, EC 4.99.1.9). Catalysed by protoporphyrin/coproporphyrin ferrochelatase: GJR95_00445.
(9) Fe-coproporphyrin III => Heme. Reaction R11522. No gene is listed for this step.

Cobalamin biosynthesis, cobyrinate a,c-diamide => cobalamin (module M00122, partly present)
(1) Cob(II)yrinate a,c diamide => Adenosyl cobyrinate a,c diamide. 2 ATP + 2 Cob(II)yrinate a,c diamide + [Reduced NADPH---hemoprotein reductase] <=> 2 Triphosphate + 2 Adenosyl cobyrinate a,c diamide + [Oxidized NADPH---hemoprotein reductase] (R12184, EC 2.5.1.17). Catalysed by cob(I)alamin adenosyltransferase: GJR95_34690.
(2) Adenosyl cobyrinate a,c diamide => Adenosyl cobyrinate hexaamide. Reaction R05225. No gene is listed for this step.
(3) Adenosyl cobyrinate hexaamide => Adenosyl cobinamide. Reaction R07302. No gene is listed for this step.
(4) Adenosyl cobinamide => Adenosyl cobinamide phosphate. Adenosyl cobinamide + ATP <=> Adenosyl cobinamide phosphate + ADP (R05221, EC 2.7.1.156). Catalysed by adenosylcobinamide kinase / adenosylcobinamide-phosphate guanylyltransferase: cobU (GJR95_39010). Alternatively: Adenosyl cobinamide + GTP <=> Adenosyl cobinamide phosphate + GDP (R06558, EC 2.7.1.156). Catalysed by adenosylcobinamide kinase / adenosylcobinamide-phosphate guanylyltransferase: cobU.
(5) Adenosyl cobinamide phosphate => Adenosine-GDP-cobinamide. Adenosyl cobinamide phosphate + GTP <=> Adenosine-GDP-cobinamide + Diphosphate (R05222, EC 2.7.7.62). Catalysed by adenosylcobinamide kinase / adenosylcobinamide-phosphate guanylyltransferase: cobU.
(6) New starting compound: Dimethylbenzimidazole => N1-(5-Phospho-alpha-D-ribosyl)-5,6-dimethylbenzimidazole. Nicotinate D-ribonucleotide + Dimethylbenzimidazole <=> Nicotinate + N1-(5-Phospho-alpha-D-ribosyl)-5,6-dimethylbenzimidazole + H+ (R04148, EC 2.4.2.21). Catalysed by nicotinate-nucleotide--dimethylbenzimidazole phosphoribosyltransferase: cobT (GJR95_40795).
(7) N1-(5-Phospho-alpha-D-ribosyl)-5,6-dimethylbenzimidazole => alpha-Ribazole. N1-(5-Phospho-alpha-D-ribosyl)-5,6-dimethylbenzimidazole + H2O <=> alpha-Ribazole + Orthophosphate (R04594, EC 3.1.3.73). Catalysed by alpha-ribazole phosphatase: GJR95_40785.
(8) Adenosine-GDP-cobinamide + alpha-Ribazole => Cobamide coenzyme. Cobamide coenzyme + GMP <=> Adenosine-GDP-cobinamide + alpha-Ribazole (R05223, EC 2.7.8.26). Catalysed by adenosylcobinamide-GDP ribazoletransferase: GJR95_40790.

Siroheme biosynthesis, glutamyl-tRNA => siroheme (module M00846, partly present)
(1) L-Glutamyl-tRNA(Glu) => (S)-4-Amino-5-oxopentanoate. Reaction R04109 (GJR95_29480), as in step 2 of module M00121.
(2) (S)-4-Amino-5-oxopentanoate => 5-Aminolevulinate. Reaction R02272 (GJR95_02480, hemL), as in step 3 of module M00121.
(3) 5-Aminolevulinate => Porphobilinogen. Reaction R00036 (hemB), as in step 4 of module M00121.
(4) Porphobilinogen => Hydroxymethylbilane. Reaction R00084 (hemC), as in step 5 of module M00121.
(5) Hydroxymethylbilane => Uroporphyrinogen III. Reaction R03165 (GJR95_21490), as in step 6 of module M00121.
(6) Uroporphyrinogen III => Precorrin 2. 2 S-Adenosyl-L-methionine + Uroporphyrinogen III <=> 2 S-Adenosyl-L-homocysteine + Precorrin 2 (R03194, EC 2.1.1.107). Catalysed by uroporphyrin-III C-methyltransferase: cobA (GJR95_00325), cobA (GJR95_17865).
(7) Precorrin 2 => Sirohydrochlorin. Precorrin 2 + NAD+ <=> Sirohydrochlorin + NADH + H+ (R03947, EC 1.3.1.76). Catalysed by precorrin-2 dehydrogenase: GJR95_03920.
(8) Sirohydrochlorin => Siroheme. Reaction R02864. No gene is listed for this step.

Further reactions
Cob(I)yrinate a,c diamide => Adenosyl cobyrinate a,c diamide. Cob(I)yrinate a,c diamide + ATP <=> Adenosyl cobyrinate a,c diamide + Triphosphate (R05220, EC 2.5.1.17). Catalysed by cob(I)alamin adenosyltransferase: GJR95_34690.
Uroporphyrinogen I => Coproporphyrinogen I. Uroporphyrinogen I <=> Coproporphyrinogen I + 4 CO2 (R04972, EC 4.1.1.37). Catalysed by uroporphyrinogen decarboxylase: hemE.
Protoporphyrin => Magnesium protoporphyrin. ATP + Protoporphyrin + Magnesium cation + H2O <=> ADP + Orthophosphate + Magnesium protoporphyrin + 2 H+ (R03877, EC 6.6.1.1). Catalysed by magnesium chelatase subunit I: GJR95_14815.
Bilirubin beta-diglucuronide => D-Urobilinogen. Bilirubin beta-diglucuronide + 2 H2O + 3 Reduced acceptor <=> D-Urobilinogen + 2 D-Glucuronate + 3 Acceptor (R04979, EC 3.2.1.31). Catalysed by beta-glucuronidase: GJR95_09340, uidA (GJR95_37790).
Heme => Heme O. Heme + H2O + trans,trans-Farnesyl diphosphate <=> Heme O + Diphosphate (R07411, EC 2.5.1.141). Catalysed by heme o synthase: cyoE (GJR95_27220).
Heme O => Heme A. Heme O + H2O + 2 Acceptor <=> Heme A + 2 Reduced acceptor (R07412, EC 1.17.99.9). Catalysed by heme a synthase: GJR95_27225.
Cob(I)alamin => Cobamide coenzyme. ATP + Cob(I)alamin <=> Triphosphate + Cobamide coenzyme (R01492, EC 2.5.1.17). Catalysed by cob(I)alamin adenosyltransferase: GJR95_34690.
Cobinamide => Adenosyl cobinamide. ATP + Cobinamide <=> Triphosphate + Adenosyl cobinamide (R07268, EC 2.5.1.17). Catalysed by cob(I)alamin adenosyltransferase: GJR95_34690.

Modules complete in this genome
Heme biosynthesis, plants and bacteria, glutamate => heme (M00121)
